Biotin biosynthesis in Nocardia huaxiensis

Class: Cofactor biosynthesis. Proteins placed by automatic annotation (unreviewed entries).

Sub-pathway: 7,8-diaminononanoate from 8-amino-7-oxononanoate (SAM route)
Step 1 of 1: adenosylmethionine--8-amino-7-oxononanoate transaminase (EC 2.6.1.62). Genes: bioA (H0264_16855, A0A7D6VN58)
  (8S)-8-amino-7-oxononanoate + S-adenosyl-L-methionine = S-adenosyl-4-methylsulfanyl-2-oxobutanoate + (7R,8S)-7,8-diammoniononanoate [RHEA:16861]

Sub-pathway: biotin from 7,8-diaminononanoate
Step 1 of 2: dethiobiotin synthase (EC 6.3.3.3). Genes: bioD (H0264_16870, A0A7D6ZKW3)
  (7R,8S)-7,8-diammoniononanoate + CO2 + ATP = (4R,5S)-dethiobiotin + ADP + phosphate + 3 H(+) [RHEA:15805]
Step 2 of 2: biotin synthase (EC 2.8.1.6). Genes: bioB (H0264_16915, A0A7D6ZLT5)
  (4R,5S)-dethiobiotin + (sulfur carrier)-SH + 2 reduced [2Fe-2S]-[ferredoxin] + 2 S-adenosyl-L-methionine = (sulfur carrier)-H + biotin + 2 5'-deoxyadenosine + 2 L-methionine + 2 oxidized [2Fe-2S]-[ferredoxin] [RHEA:22060]
